Valine, leucine, and isoleucine metabolism in Micromonospora inyonensis DSM 46123
Subsystem of EMBL GEMs Micromonospora inyonensis DSM 46123, a genome-scale metabolic model of Micromonospora inyonensis DSM 46123. It holds 21 reactions and 23 genes.
The model file names no subsystems; reactions are grouped by the subsystem or pathway that their identifiers have in BiGG, VMH, KEGG or MetaCyc, so a group may be only a fragment of its pathway.

- H2O + (S)-3-Hydroxyisobutyryl-CoA => CoA + H+ + 3-Hydroxy-2-methylpropanoate in the cytosol. 3-hydroxyisobutyryl-CoA hydrolase (EC 3.1.2.4), encoded by WP_091460611.1 or WP_091461410.1.
- NAD+ + 3-Hydroxy-2-methylpropanoate => H+ + NADH + (S)-Methylmalonate semialdehyde in the cytosol. 3-hydroxyisobutyrate dehydrogenase (EC 1.1.1.35), no gene assigned.
- O2 + 2 Isobutyryl-CoA => 2 H2O + 2 2-Methylprop-2-enoyl-CoA in the cytosol. Acyl CoA dehydrogenase  isobutyryl CoA (EC 1.3.99.2), encoded by WP_091454176.1 or WP_091459538.1.
- (R)-2,3-Dihydroxy-3-methylbutanoate => 3-Methyl-2-oxobutanoate + H2O in the cytosol. Dihydroxy-acid dehydratase (2,3-dihydroxy-3-methylbutanoate) (EC 4.2.1.9), encoded by WP_091458205.1 or WP_091458463.1 or WP_091462628.1.
- 3-Methyl-2-oxobutanoate + Acetyl-CoA + H2O => 3-Carboxy-3-hydroxy-4-methylpentanoate + CoA + H+ in the cytosol. 2-isopropylmalate synthase (EC 2.3.3.13), encoded by WP_091452377.1 or WP_091458236.1 or WP_091458668.1.
- 2-Isopropylmaleate + H2O <=> 3-Carboxy-3-hydroxy-4-methylpentanoate in the cytosol. 2-isopropylmalate hydratase (EC 4.2.1.33), encoded by WP_091458258.1 and WP_091458260.1.
- H2O + NAD+ + L-Valine <=> 3-Methyl-2-oxobutanoate + H+ + NADH + Ammonium in the cytosol. Valine dehydrogenase (EC 1.4.1.23, 1.4.1.9), encoded by WP_091454626.1.
- 2-Oxoglutarate + L-Valine <=> 3-Methyl-2-oxobutanoate + L-Glutamate in the cytosol. Valine transaminase (EC 2.6.1.6), encoded by WP_091458226.1.
- 3-Methyl-2-oxobutanoate + L-Alanine => Pyruvate + L-Valine in the cytosol. Valine-pyruvate aminotransferase (EC 2.6.1.66), encoded by WP_091461422.1.
- 2-Oxobutanoate + H+ + Pyruvate => (S)-2-Aceto-2-hydroxybutanoate + CO2 in the cytosol. 2-aceto-2-hydroxybutanoate synthase (EC 2.2.1.6), no gene assigned.
- (S)-2-Aceto-2-hydroxybutanoate + H+ + NADPH <=> (R)-2,3-Dihydroxy-3-methylpentanoate + NADP+ in the cytosol. Ketol-acid reductoisomerase (2-Acetolactate) (EC 1.1.1.86), encoded by WP_091453364.1 or WP_091458212.1.
- (R)-2,3-Dihydroxy-3-methylpentanoate => (S)-3-Methyl-2-oxopentanoate + H2O in the cytosol. Dihydroxy-acid dehydratase (2,3-dihydroxy-3-methylpentanoate) (EC 4.2.1.9), encoded by WP_091458205.1 or WP_091458463.1 or WP_091462628.1.
- 2-Oxoglutarate + L-Isoleucine <=> (S)-3-Methyl-2-oxopentanoate + L-Glutamate in the cytosol. Isoleucine transaminase (EC 2.6.1.42), encoded by WP_091458226.1.
- 2-Oxoglutarate + L-Leucine <=> 4-Methyl-2-oxopentanoate + L-Glutamate in the cytosol. Leucine transaminase (EC 2.6.1.67), encoded by WP_091458226.1.
- H2O + L-Leucine + NAD+ <=> 4-Methyl-2-oxopentanoate + H+ + NADH + Ammonium in the cytosol. L leucine dehydrogenase (EC 1.4.1.9), encoded by WP_091454626.1.
- H+ + 2 Pyruvate => (S)-2-Acetolactate + CO2 in the cytosol. Acetolactate synthase (EC 2.2.1.6), encoded by (WP_091458117.1 and WP_091458210.1) or (WP_091458207.1 and WP_091458210.1).
- (R)-2,3-Dihydroxy-3-methylbutanoate + NADP+ <=> (S)-2-Acetolactate + H+ + NADPH in the cytosol. Ketol-acid reductoisomerase (2,3-dihydroxy-3-methylbutanoate) (EC 1.1.1.86), encoded by WP_091453364.1.
- 3-Carboxy-2-hydroxy-4-methylpentanoate + NAD+ => 3-Carboxy-4-methyl-2-oxopentanoate + H+ + NADH in the cytosol. 3-isopropylmalate dehydrogenase (EC 1.1.1.85), encoded by WP_091458223.1.
- 3-Carboxy-4-methyl-2-oxopentanoate + H+ => 4-Methyl-2-oxopentanoate + CO2 in the cytosol. 2-Oxo-4-methyl-3-carboxypentanoate decarboxylation (EC 1.1.1.85), spontaneous (no gene).
- 3-Carboxy-2-hydroxy-4-methylpentanoate <=> 2-Isopropylmaleate + H2O in the cytosol. 3-isopropylmalate dehydratase (EC 4.2.1.33), encoded by WP_091458258.1 and WP_091458260.1.
- L-Threonine => 2-Oxobutanoate + Ammonium in the cytosol. L-threonine deaminase (EC 4.3.1.19), encoded by WP_091454967.1 or WP_091457374.1.

Genes: WP_091460611.1, WP_091461410.1, WP_091458117.1, WP_091458210.1, WP_091458207.1, WP_091454176.1, WP_091459538.1, WP_091458205.1, WP_091458463.1, WP_091462628.1, WP_091458226.1, WP_091458223.1, WP_091458258.1, WP_091458260.1, WP_091452377.1, WP_091458236.1, WP_091458668.1, WP_091453364.1, WP_091458212.1, WP_091454626.1, WP_091454967.1, WP_091457374.1, WP_091461422.1